Pathway: Amino sugar and nucleotide sugar metabolism - Syntrophus buswellii
KEGG pathway sbus00520
Organism: Syntrophus buswellii (Prokaryotes > Bacteria > Thermodesulfobacteriota > Syntrophus)
Derived from the reference map by orthology, which does not show that the pathway is active here.
Only part of this genome's gene assignments is listed here.
Class: Metabolism > Glycan biosynthesis and metabolism

UDP-Glc biosynthesis, Glc => UDP-Glc (module M00549, partly present):
1. alpha-D-Glucose => alpha-D-Glucose 6-phosphate. ATP + alpha-D-Glucose <=> ADP + alpha-D-Glucose 6-phosphate (R01786, EC 2.7.1.2). Catalysed by glucokinase: glk (ACJ77P_06435).
2. alpha-D-Glucose 6-phosphate <=> D-Glucose 1-phosphate. D-Glucose 1-phosphate <=> alpha-D-Glucose 6-phosphate (R00959, EC 5.4.2.2). Catalysed by phosphoglucomutase: pgm (ACJ77P_07295).
3. D-Glucose 1-phosphate <=> UDP-glucose. Reaction R00289.

Further reactions:
* UDP-N-acetyl-alpha-D-glucosamine => UDP-N-acetyl-3-(1-carboxyvinyl)-D-glucosamine. Phosphoenolpyruvate + UDP-N-acetyl-alpha-D-glucosamine <=> UDP-N-acetyl-3-(1-carboxyvinyl)-D-glucosamine + Orthophosphate (R00660, EC 2.5.1.7). Catalysed by UDP-N-acetylglucosamine 1-carboxyvinyltransferase: murA (ACJ77P_12685).
* UDP-glucose <=> UDP-alpha-D-galactose (R00291, EC 5.1.3.2). Catalysed by UDP-glucose 4-epimerase: galE (ACJ77P_02705).
* D-Glucose 1-phosphate <=> CDP-glucose. CTP + D-Glucose 1-phosphate <=> Diphosphate + CDP-glucose (R00956, EC 2.7.7.33). Catalysed by glucose-1-phosphate cytidylyltransferase: rfbF (ACJ77P_03975).
